Organism: Candidatus Phycosocius bacilliformis. Proteins placed by automatic annotation (unreviewed entries).

Sub-pathway: UDP-N-acetyl-alpha-D-glucosamine from N-acetyl-alpha-D-glucosamine 1-phosphate
Step 1 of 1: UDP-N-acetylglucosamine diphosphorylase (EC 2.7.7.23); glucosamine-1-phosphate N-acetyltransferase (EC 2.3.1.157). Genes: glmU_2 (PbB2_02074, A0A2P2EBH3)
  N-acetyl-alpha-D-glucosamine 1-phosphate + UTP + H(+) = UDP-N-acetyl-alpha-D-glucosamine + diphosphate [RHEA:13509]
  alpha-D-glucosamine 1-phosphate + acetyl-CoA = N-acetyl-alpha-D-glucosamine 1-phosphate + CoA + H(+) [RHEA:13725]

Pathway: UDP-N-acetyl-alpha-D-glucosamine biosynthesis (nucleotide-sugar biosynthesis) in Candidatus Phycosocius bacilliformis.
